Organism: Oryza brachyantha
Source: MapMan bin assignment (PLAZA 5.0)

Genes assigned to this bin (1):
- OB05G23610

MapMan bin: Cellular respiration > oxidative phosphorylation > cytochrome c reductase complex > component QCR9
Identifier: 2.4.3.8
Parent bin: Cellular respiration > oxidative phosphorylation > cytochrome c reductase complex
